A KEGG organism pathway
Organism: Cervus canadensis (wapiti) (Eukaryotes > Animals > Mammals > Artiodactyla)
The steps and any description are KEGG's general ones. This genome's genes are matched to them by orthology.

## Interactions and regulation (reference wiring, genes placed by orthology)
Key: -> activation, -| inhibition, => induced expression, =| repressed expression, --- binding, -+- dissociation, ..> indirect effect, -/- lost interaction, ... state change.
Angiotensin (1-7) -> MAS1
REN -> ATP6AP2
Angiotensin II -> AGTR2; AGTR1
Angiotensin A -> AGTR2; AGTR1
Angiotensin IV -> LNPEP
Angiotensin III -> AGTR2; AGTR1

## Genes
LNPEP (122439506): leucyl-cystinyl aminopeptidase [K01257; EC 3.4.11.3]
122433363: angiotensin-converting enzyme-like protein Ace3 [K01283; EC 3.4.15.1]
122439786: angiotensin-converting enzyme isoform X1 [K01283; EC 3.4.15.1]
PRCP (122430816): lysosomal Pro-X carboxypeptidase [K01285; EC 3.4.16.2]
122454920: cathepsin G-like [K01319; EC 3.4.21.20]
122454921: cathepsin G-like [K01319; EC 3.4.21.20]
122454927: cathepsin G-like [K01319; EC 3.4.21.20]
122455212: cathepsin G-like isoform X1 [K01319; EC 3.4.21.20]
PREP (122422752): prolyl endopeptidase [K01322; EC 3.4.21.26]
KLK1 (122421576): kallikrein-1 isoform X1 [K01325; EC 3.4.21.35]
122419674: mast cell protease 2-like [K01329; EC 3.4.21.39]
122419675: mast cell protease 2-like [K01329; EC 3.4.21.39]
122454923: LOW QUALITY PROTEIN: mast cell protease 2-like [K01329; EC 3.4.21.39]
REN (122451911): renin [K01380; EC 3.4.23.15]
MME (122445014): neprilysin [K01389; EC 3.4.24.11]
THOP1 (122440188): thimet oligopeptidase [K01392; EC 3.4.24.15]
NLN (122454477): neurolysin, mitochondrial isoform X1 [K01393; EC 3.4.24.16]
AGTR1 (122445077): type-1 angiotensin II receptor [K04166]
AGTR2 (122435058): angiotensin II receptor type 2 [K04167]
MAS1 (122434211): proto-oncogene Mas [K04303]
CPA3 (122445075): mast cell carboxypeptidase A isoform X1 [K08780; EC 3.4.17.1]
ACE2 (122434819): angiotensin-converting enzyme 2 [K09708; EC 3.4.17.23]
AGT (122446567): angiotensinogen [K09821]
ANPEP (122455289): aminopeptidase N [K11140; EC 3.4.11.2]
ENPEP (122422268): glutamyl aminopeptidase [K11141; EC 3.4.11.7]
CTSA (122448643): lysosomal protective protein [K13289; EC 3.4.16.5]
ATP6AP2 (122435208): renin receptor [K19514]

The pathway described above: Renin-angiotensin system - Cervus canadensis (wapiti)
KEGG pathway ccad04614
Class: Organismal Systems > Endocrine system
